A KEGG organism pathway
Organism: Janibacter melonis (Prokaryotes > Bacteria > Actinomycetota > Janibacter)
The steps and any description are KEGG's general ones. This genome's genes are matched to them by orthology.

Reactions:
- 2-Hydroxy-2,4-pentadienoate => 4-Hydroxy-2-oxopentanoate. 2-Hydroxy-2,4-pentadienoate + H2O <=> 4-Hydroxy-2-oxopentanoate (R02601, EC 4.2.1.80). Catalysed by 2-keto-4-pentenoate hydratase: EEW87_015405.
- 4-Hydroxy-2-oxopentanoate => Pyruvate + Acetaldehyde. Acetaldehyde + Pyruvate <=> 4-Hydroxy-2-oxopentanoate (R00750, EC 4.1.3.39). Catalysed by 4-hydroxy 2-oxovalerate aldolase: dmpG (EEW87_015415).
- Acetaldehyde => Acetyl-CoA. Acetaldehyde + CoA + NAD+ <=> Acetyl-CoA + NADH + H+ (R00228, EC 1.2.1.10). Catalysed by acetaldehyde dehydrogenase: EEW87_015410.
- 2-Hydroxymuconate <=> gamma-Oxalocrotonate (R03966, EC 5.3.2.6). Catalysed by 4-oxalocrotonate tautomerase: EEW87_015425.
- gamma-Oxalocrotonate => 2-Hydroxy-2,4-pentadienoate. gamma-Oxalocrotonate <=> 2-Hydroxy-2,4-pentadienoate + CO2 (R02602, EC 4.1.1.77). Catalysed by 2-oxo-3-hexenedioate decarboxylase: EEW87_015420.

The pathway described above: Dioxin degradation - Janibacter melonis
KEGG pathway jme00621
Class: Metabolism > Xenobiotics biodegradation and metabolism
